A KEGG organism pathway
Organism: Paragemmobacter aquarius (Prokaryotes > Bacteria > Alphaproteobacteria > Paragemmobacter)
Projected from a reference pathway through KEGG orthologs, so not all of it need apply to this organism.

## Reaction sequence 1
Step 1: Uracil <=> 5,6-Dihydrouracil. 5,6-Dihydrouracil + NAD+ <=> Uracil + NADH + H+ (R00977, EC 1.3.1.1). Catalysed by dihydropyrimidine dehydrogenase (NAD+) subunit PreT: HYN69_10150; dihydropyrimidine dehydrogenase (NAD+) subunit PreA: HYN69_10140.
Step 2: 5,6-Dihydrouracil <=> 3-Ureidopropionate. 5,6-Dihydrouracil + H2O <=> 3-Ureidopropionate (R02269, EC 3.5.2.2). Catalysed by dihydropyrimidinase: hydA (HYN69_09965).
Step 3: 3-Ureidopropionate <=> beta-Alanine. 3-Ureidopropionate + H2O <=> beta-Alanine + CO2 + Ammonia (R00905, EC 3.5.1.6). Catalysed by beta-ureidopropionase / N-carbamoyl-L-amino-acid hydrolase: HYN69_09970.
Step 4: New starting compound: Thymine => (R)-5,6-Dihydrothymine. (R)-5,6-Dihydrothymine + NAD+ <=> Thymine + NADH + H+ (R11026, EC 1.3.1.1). Catalysed by dihydropyrimidine dehydrogenase (NAD+) subunit PreT: HYN69_10150; dihydropyrimidine dehydrogenase (NAD+) subunit PreA: HYN69_10140.
Step 5: (R)-5,6-Dihydrothymine => (R)-3-Ureidoisobutyrate. (R)-5,6-Dihydrothymine + H2O <=> (R)-3-Ureidoisobutyrate (R03055, EC 3.5.2.2). Catalysed by dihydropyrimidinase: hydA.
Step 6: (R)-3-Ureidoisobutyrate => (R)-3-Amino-2-methylpropanoate. (R)-3-Ureidoisobutyrate + H2O <=> (R)-3-Amino-2-methylpropanoate + CO2 + Ammonia (R04666, EC 3.5.1.6). Catalysed by beta-ureidopropionase / N-carbamoyl-L-amino-acid hydrolase: HYN69_09970.

## Further reactions
Propenoyl-CoA <=> 3-Hydroxypropionyl-CoA. 3-Hydroxypropionyl-CoA <=> Propenoyl-CoA + H2O (R03045, EC 4.2.1.17). Catalysed by 3-hydroxyacyl-CoA dehydrogenase / enoyl-CoA hydratase / 3-hydroxybutyryl-CoA epimerase: HYN69_15775.
3-Oxopropanoate => Acetyl-CoA. 3-Oxopropanoate + CoA + NAD+ <=> Acetyl-CoA + CO2 + NADH + H+ (R00705, EC 1.2.1.18, 1.2.1.27). Catalysed by malonate-semialdehyde dehydrogenase (acetylating) / methylmalonate-semialdehyde dehydrogenase: mmsA (HYN69_07800).
3-Oxopropanoate => Acetyl-CoA. 3-Oxopropanoate + CoA + NADP+ <=> Acetyl-CoA + CO2 + NADPH + H+ (R00706, EC 1.2.1.18). Catalysed by malonate-semialdehyde dehydrogenase (acetylating) / methylmalonate-semialdehyde dehydrogenase: mmsA.
beta-Alanine <=> 3-Oxopropanoate. beta-Alanine + 2-Oxoglutarate <=> 3-Oxopropanoate + L-Glutamate (R00908, EC 2.6.1.19). Catalysed by 4-aminobutyrate aminotransferase: HYN69_11855.
beta-Alanine => Pantothenate. ATP + (R)-Pantoate + beta-Alanine <=> AMP + Diphosphate + Pantothenate (R02473, EC 6.3.2.1). Catalysed by pantoate--beta-alanine ligase: HYN69_16230.
3-Aminopropanal => beta-Alanine. 3-Aminopropanal + NAD+ + H2O <=> beta-Alanine + NADH + H+ (R00904, EC 1.2.1.3). Catalysed by aldehyde dehydrogenase (NAD+): HYN69_16320, HYN69_09725, HYN69_02655.
4-Aminobutyraldehyde => 4-Aminobutanoate. 4-Aminobutyraldehyde + NAD+ + H2O <=> 4-Aminobutanoate + NADH + H+ (R02549, EC 1.2.1.19, 1.2.1.3). Catalysed by aldehyde dehydrogenase (NAD+): HYN69_16320, HYN69_09725, HYN69_02655; aminobutyraldehyde dehydrogenase: HYN69_03505.

This pathway is beta-Alanine metabolism - Paragemmobacter aquarius.
KEGG pathway geh00410
Class: Metabolism > Metabolism of other amino acids

## Modules complete in this genome
Pyrimidine degradation, uracil => beta-alanine, thymine => 3-aminoisobutanoate (M00046)
